RNA biosynthesis > RNA polymerase II-dependent transcription > transcription initiation > TFIIe basal transcription factor heterodimer
Beta vulgaris subsp. vulgaris, MapMan bin assignment (MapMan store resource 534)

Identifier: 15.3.3.3
Parent bin: RNA biosynthesis > RNA polymerase II-dependent transcription > transcription initiation
Child terms with annotated genes: RNA biosynthesis > RNA polymerase II-dependent transcription > transcription initiation > TFIIe basal transcription factor heterodimer > subunit alpha (2); RNA biosynthesis > RNA polymerase II-dependent transcription > transcription initiation > TFIIe basal transcription factor heterodimer > subunit beta (1)

RNA biosynthesis > RNA polymerase II-dependent transcription > transcription initiation > TFIIe basal transcription factor heterodimer > subunit alpha (2):
bv4_082780_pdih, bv2_027150_zxig

RNA biosynthesis > RNA polymerase II-dependent transcription > transcription initiation > TFIIe basal transcription factor heterodimer > subunit beta (1):
bv7_172420_ncxh
